Pathway: Thiamine metabolism - Abyssalbus ytuae
KEGG pathway fbm00730
Organism: Abyssalbus ytuae (Prokaryotes > Bacteria > Bacteroidota > Abyssalbus)
Projected from a reference pathway through KEGG orthologs, so not all of it need apply to this organism.
Class: Metabolism > Metabolism of cofactors and vitamins

Reactions
- Thiamin monophosphate => Thiamin diphosphate. ATP + Thiamin monophosphate <=> ADP + Thiamin diphosphate (R00617, EC 2.7.4.16). Catalysed by thiamine-monophosphate kinase: thiL (MQE35_09170).
- Thiamin monophosphate => Thiamine. Thiamin monophosphate + H2O <=> Thiamine + Orthophosphate (R02135, EC 3.1.3.1, 3.1.3.100). Catalysed by alkaline phosphatase: MQE35_04910; ribosome biogenesis GTPase / thiamine phosphate phosphatase: rsgA (MQE35_05945).
- Thiamin diphosphate => Thiamin monophosphate. Thiamin diphosphate + H2O <=> Thiamin monophosphate + Orthophosphate (R00615, EC 3.6.1.-). Catalysed by ribosome biogenesis GTPase / thiamine phosphate phosphatase: rsgA.
- Thiamin diphosphate => Thiamin triphosphate. Thiamin diphosphate + ADP <=> Thiamin triphosphate + AMP (R11319, EC 2.7.4.3). Catalysed by adenylate kinase: MQE35_11450.
- D-Glyceraldehyde 3-phosphate + Pyruvate => 1-Deoxy-D-xylulose 5-phosphate. Pyruvate + D-Glyceraldehyde 3-phosphate <=> 1-Deoxy-D-xylulose 5-phosphate + CO2 (R05636, EC 2.2.1.7). Catalysed by 1-deoxy-D-xylulose-5-phosphate synthase: dxs (MQE35_09580).
- [Enzyme]-cysteine + L-Cysteine => [Enzyme]-S-sulfanylcysteine. [Enzyme]-cysteine + L-Cysteine <=> [Enzyme]-S-sulfanylcysteine + L-Alanine (R07460, EC 2.8.1.7). Catalysed by cysteine desulfurase: MQE35_02590.
